MapMan bin: Photosynthesis > CAM/C4 photosynthesis > NAD-dependent malate dehydrogenase
Species: Carica papaya
Database: MapMan bin assignment (PLAZA 5.0)
Identifier: 1.4.2
Parent bin: Photosynthesis > CAM/C4 photosynthesis

Genes assigned to this bin (1):
- Cpa.g.sc44.59
